NAD biosynthesis in Pseudocnuella soli 17J28-1

Genome GCF_004347775.1 (Bacteroidota); 8 of 9 orthologous groups present.

- NadB, Aspartate oxidase (COG0029; EC 1.4.3.16): EPD17_RS05610 (WP_132052469.1, 532 aa)
- NadA, Quinolinate synthase (COG0379; EC 2.5.1.72): EPD17_RS02495 (WP_132051498.1, 337 aa)
- NadC, Nicotinate-nucleotide pyrophosphorylase (COG0157; EC 2.4.2.19): EPD17_RS18940 (WP_132056036.1, 286 aa)
- PncB, Nicotinate phosphoribosyltransferase (COG1488; EC 6.3.4.21): EPD17_RS12600 (WP_132054703.1, 392 aa)
- NadD, Nicotinate mononucleotide adenylyltransferase (COG1057; EC 2.7.7.18): EPD17_RS02580 (WP_114234609.1, 193 aa)
- NadE, NAD+ synthase (COG0171; EC 6.3.1.5): EPD17_RS18905 (WP_132056032.1, 566 aa)
- PncC, Nicotinamide mononucleotide deamidase (COG1546; EC 3.5.1.42): EPD17_RS02840 (WP_132051601.1, 161 aa), EPD17_RS15400 (WP_132055501.1, 418 aa)
- NadR3, Ribosylnicotinamide kinase (COG3172; EC 2.7.1.22): EPD17_RS02315 (WP_132051428.1, 196 aa)
Not found in this genome: NadR (COG1056)
